A KEGG organism pathway
Organism: Aquisalimonas sp. 2447 (Prokaryotes > Bacteria > other Gammaproteobacteria > Aquisalimonas)
Projected from a reference pathway through KEGG orthologs, so not all of it need apply to this organism.

[Reaction sequence 1]
Step 1: 3-Phospho-D-glycerate => 3-Phosphonooxypyruvate. 3-Phospho-D-glycerate + NAD+ <=> 3-Phosphonooxypyruvate + NADH + H+ (R01513, EC 1.1.1.95). Catalysed by D-3-phosphoglycerate dehydrogenase / 2-oxoglutarate reductase: HC341_04990.
Step 2: 3-Phosphonooxypyruvate => O-Phospho-L-serine. O-Phospho-L-serine + 2-Oxoglutarate <=> 3-Phosphonooxypyruvate + L-Glutamate (R04173, EC 2.6.1.52). Catalysed by phosphoserine aminotransferase: serC (HC341_04985).
Step 3: O-Phospho-L-serine => L-Serine. O-Phospho-L-serine + H2O <=> L-Serine + Orthophosphate (R00582, EC 3.1.3.3). Catalysed by phosphoserine phosphatase: serB (HC341_03660); phosphoserine / homoserine phosphotransferase: thrH (HC341_09640).

[Reaction sequence 2 (genes listed for only part of it)]
Step 1: Glycine => L-Serine. 5,10-Methylenetetrahydrofolate + Glycine + H2O <=> Tetrahydrofolate + L-Serine (R00945, EC 2.1.2.1). Catalysed by glycine hydroxymethyltransferase: HC341_03220.
Step 2: L-Serine => Hydroxypyruvate. Reaction R00588. No gene is listed for this step.
Step 3: Hydroxypyruvate => D-Glycerate. D-Glycerate + NAD+ <=> Hydroxypyruvate + NADH + H+ (R01388, EC 1.1.1.29). Catalysed by glycerate dehydrogenase: HC341_16615.
Step 4: D-Glycerate => 2-Phospho-D-glycerate. D-Glycerate + ATP <=> 2-Phospho-D-glycerate + ADP (R08572, EC 2.7.1.165). Catalysed by glycerate 2-kinase: HC341_05460.
Step 5: 2-Phospho-D-glycerate <=> Phosphoenolpyruvate. 2-Phospho-D-glycerate <=> Phosphoenolpyruvate + H2O (R00658, EC 4.2.1.11). Catalysed by enolase 1/2/3: eno (HC341_10390).
Step 6: Phosphoenolpyruvate => Oxaloacetate. Orthophosphate + Oxaloacetate <=> H2O + Phosphoenolpyruvate + CO2 (R00345, EC 4.1.1.31). Catalysed by phosphoenolpyruvate carboxylase: ppc (HC341_17365).
Step 7: Oxaloacetate => (S)-Malate. (S)-Malate + NAD+ <=> Oxaloacetate + NADH + H+ (R00342, EC 1.1.1.37). Catalysed by malate dehydrogenase: HC341_14935.
Step 8: (S)-Malate => L-Malyl-CoA. Reaction R01256. No gene is listed for this step.
Step 9: L-Malyl-CoA => Glyoxylate. Reaction R00473. No gene is listed for this step.
Step 10: Glyoxylate => Glycine. Reaction R00588. No gene is listed for this step.

[Further reactions]
  Acetate <=> Acetyl phosphate. ATP + Acetate <=> ADP + Acetyl phosphate (R00315, EC 2.7.2.1). Catalysed by acetate kinase: HC341_17105.
  Acetyl phosphate <=> Acetyl-CoA. Acetyl-CoA + Orthophosphate <=> CoA + Acetyl phosphate (R00230, EC 2.3.1.8). Catalysed by phosphate acetyltransferase: HC341_17110.
  Acetate <=> Acetyl-CoA. ATP + Acetate + CoA <=> AMP + Diphosphate + Acetyl-CoA (R00235, EC 6.2.1.1). Catalysed by acetyl-CoA synthetase: acs (HC341_13720).
  (2R)-3-Sulfolactate => 3-Sulfopyruvate. (2R)-3-Sulfolactate + NAD+ <=> 3-Sulfopyruvate + NADH + H+ (R07136, EC 1.1.1.37). Catalysed by malate dehydrogenase: HC341_14935.
  Glycerone phosphate <=> D-Fructose 1,6-bisphosphate. D-Fructose 1,6-bisphosphate <=> Glycerone phosphate + D-Glyceraldehyde 3-phosphate (R01068, EC 4.1.2.13). Catalysed by fructose-bisphosphate aldolase, class I: HC341_06040.
  D-Fructose 6-phosphate => D-Fructose 1,6-bisphosphate. ATP + D-Fructose 6-phosphate <=> ADP + D-Fructose 1,6-bisphosphate (R00756, EC 2.7.1.11). Catalysed by 6-phosphofructokinase 1: HC341_17385; ATP-dependent phosphofructokinase / diphosphate-dependent phosphofructokinase: HC341_15465.
  CO2 <=> CO. CO + H2O + 2 Oxidized ferredoxin <=> CO2 + 2 Reduced ferredoxin + 2 H+ (R07157, EC 1.2.7.4). Catalysed by anaerobic carbon-monoxide dehydrogenase iron sulfur subunit: HC341_10835.
  L-Serine => 5,10-Methylenetetrahydromethanopterin. L-Serine + 5,6,7,8-Tetrahydromethanopterin <=> 5,10-Methylenetetrahydromethanopterin + Glycine + H2O (R09099, EC 2.1.2.1). Catalysed by glycine hydroxymethyltransferase: HC341_03220.
  2-Phospho-D-glycerate <=> 3-Phospho-D-glycerate (R01518, EC 5.4.2.11). Catalysed by 2,3-bisphosphoglycerate-dependent phosphoglycerate mutase: gpmA (HC341_11205).
  Formate => CO2. Formate + NAD+ <=> H+ + CO2 + NADH (R00519, EC 1.17.1.9). Catalysed by formate dehydrogenase major subunit: HC341_05745; formate dehydrogenase iron-sulfur subunit: HC341_05750; formate dehydrogenase subunit gamma: HC341_05760; formate dehydrogenase beta subunit: HC341_13180.
  Pyruvate => Phosphoenolpyruvate. ATP + Pyruvate + H2O <=> AMP + Phosphoenolpyruvate + Orthophosphate (R00199, EC 2.7.9.2). Catalysed by pyruvate, water dikinase: ppsA (HC341_08220).
  S-(Hydroxymethyl)glutathione => S-Formylglutathione. S-(Hydroxymethyl)glutathione + NAD+ <=> S-Formylglutathione + NADH + H+ (R06983, EC 1.1.1.284). Catalysed by S-(hydroxymethyl)glutathione dehydrogenase / alcohol dehydrogenase: HC341_18260.
  S-Formylglutathione => Formate. S-Formylglutathione + H2O <=> Formate + Glutathione (R00527, EC 3.1.2.12). Catalysed by S-formylglutathione hydrolase: fghA (HC341_18255).
  Methylamine => N-Methyl-L-glutamate. Methylamine + L-Glutamate <=> Ammonia + N-Methyl-L-glutamate (R01586, EC 2.1.1.21). Catalysed by methylamine---glutamate N-methyltransferase subunit A: HC341_01890; methylamine---glutamate N-methyltransferase subunit B: HC341_01895; methylamine---glutamate N-methyltransferase subunit C: HC341_01900.

[Compounds on the reference map, across all species]
CO2; Pyruvate; Acetyl-CoA; Acetate; Oxaloacetate; Glycine; Glyoxylate; Formate; L-Serine; Formaldehyde; Phosphoenolpyruvate; L-Tyrosine; D-Fructose 6-phosphate; Tetrahydrofolate; Glycerone phosphate; D-Glyceraldehyde 3-phosphate; Methanol; 5,10-Methylenetetrahydrofolate; (S)-Malate; Hydroxypyruvate; Glycerone; 3-Phospho-D-glycerate; D-Ribulose 5-phosphate; Methylamine; Acetyl phosphate; D-Xylulose 5-phosphate; CO; D-Glycerate; 2-Oxoadipate; D-Fructose 1,6-bisphosphate; Tyramine; Dimethylamine; Trimethylamine; Sulfoacetaldehyde; 2-Phospho-D-glycerate; Methanofuran; Coenzyme F420; Formylmethanofuran; O-Phospho-L-serine; S-Formylglutathione; N-Methyl-L-glutamate; Reduced coenzyme F420; Trimethylamine N-oxide; 5,6,7,8-Tetrahydromethanopterin; 5-Formyl-5,6,7,8-tetrahydromethanopterin; Methane; 3-Phosphonooxypyruvate; Coenzyme M; 2-(Methylthio)ethanesulfonate; 5,10-Methenyltetrahydromethanopterin; L-Malyl-CoA; 5,10-Methylenetetrahydromethanopterin; 5-Methyl-5,6,7,8-tetrahydromethanopterin; Coenzyme B; 5-Amino-6-(1-D-ribitylamino)uracil; Coenzyme M 7-mercaptoheptanoylthreonine-phosphate heterodisulfide; 3-Sulfopyruvate; D-arabino-Hex-3-ulose 6-phosphate; (2R)-O-Phospho-3-sulfolactate; (2R)-3-Sulfolactate; S-(Hydroxymethyl)glutathione; (R)-(Homo)2-citrate; 2-Oxopimelate; 2-Oxosuberate; 7-Oxoheptanoic acid; 7-Mercaptoheptanoic acid; 7-Mercaptoheptanoylthreonine; (-)-threo-Iso(homo)2-citrate; (R)-(Homo)3-citrate; (-)-threo-Iso(homo)3-citrate; 5-Methyl-H4SPT; Tetrahydrosarcinapterin; Coenzyme F420-3; Coenzyme F420-1; Coenzyme F420-0; 7,8-Didemethyl-8-hydroxy-5-deazariboflavin; (2S)-Lactyl-2-diphospho-5'-guanosine; (2S)-2-Phospholactate; cis-(Homo)2-aconitate; cis-(Homo)3-aconitate; gamma-Glutamyltyramine; (5-Formylfuran-3-yl)methyl phosphate; [5-(Aminomethyl)furan-3-yl]methyl phosphate; [5-(Aminomethyl)furan-3-yl]methyl diphosphate; (4-{4-[2-(gamma-L-Glutamylamino)ethyl]phenoxymethyl}furan-2-yl)methanamine; 5-Amino-5-(4-hydroxybenzyl)-6-(D-ribitylimino)-5,6-dihydrouracil; Dehydro coenzyme F420-0; Enolpyruvoyl-2-diphospho-5'-guanosine

The pathway described above: Methane metabolism - Aquisalimonas sp. 2447
KEGG pathway nax00680
Class: Metabolism > Energy metabolism

Methane is metabolized principally by methanotrophs and methanogens in the global carbon cycle. Methanotrophs consume methane as the only source of carbon, while methanogens produce methane as a metabolic byproduct. Methylotrophs, which are microorganisms that can obtain energy for growth by oxidizing one-carbon compounds, such as methanol and methane, are situated between methanotrophs and methanogens. Methanogens can obtain energy for growth by converting a limited number of substrates to methane under anaerobic conditions. Three types of methanogenic pathways are known: CO2 to methane, methanol to methane, and acetate to methane. Methanogens use 2-mercaptoethanesulfonate (CoM; coenzyme M) as the terminal methyl carrier in methanogenesis and have four enzymes for CoM biosynthesis. Coenzyme B-Coenzyme M heterodisulfide reductase (Hdr), requiring for the final reaction steps of methanogenic pathway, is divided into two types: cytoplasmic HdrABC in most methanogens and membrane-bound HdrED in Methanosarcina species. In methanotrophs and methyltrophs methane is oxidized to form formaldehyde, which is at the diverging point for further oxidation to CO2 for energy source and assimilation for biosynthesis. There are three pathways that convert formaldehyde to C2 or C3 compounds: serine pathway, ribulose monophosphate pathway, and xylulose monophosphate pathway. The first two pathways are found in prokaryotes and the third is found in yeast. As a special case of methylotrophs, various amines can be used as carbon sources in trimethylamine metabolism.

[Modules complete in this genome]
  Serine biosynthesis, glycerate-3P => serine (M00020)

[Related pathways]
  Glycolysis / Gluconeogenesis; Pentose phosphate pathway; Glycine, serine and threonine metabolism; Lysine biosynthesis; Glyoxylate and dicarboxylate metabolism; Other carbon fixation pathways; Riboflavin metabolism; Folate biosynthesis; Nitrogen metabolism; Sulfur metabolism
